Tyrosine metabolism - Pseudomonas phoenicis 1P02AnB
KEGG pathway pphz00350
Organism: Pseudomonas phoenicis 1P02AnB
Derived from the reference map by orthology, which does not show that the pathway is active here.
Only part of this genome's gene assignments is listed here.
Class: Metabolism > Amino acid metabolism

## Reactions
* L-Tyrosine <=> 3-(4-Hydroxyphenyl)pyruvate. L-Tyrosine + 2-Oxoglutarate <=> 3-(4-Hydroxyphenyl)pyruvate + L-Glutamate (R00734, EC 2.6.1.9). Catalysed by histidinol-phosphate aminotransferase: hisC (AA0Z93_12650).
* 4-Maleylacetoacetate <=> 4-Fumarylacetoacetate (R03181, EC 5.2.1.2). Catalysed by maleylacetoacetate isomerase: maiA (AA0Z93_11440).
